Pectin degradation in Zasmidium cellare ATCC 36951

Class: Glycan metabolism. Proteins placed by automatic annotation (unreviewed entries).

Sub-pathway: 2-dehydro-3-deoxy-D-gluconate from pectin
Step 1 of 5: pectinesterase (EC 3.1.1.11). Genes: M409DRAFT_69576 (A0A6A6C421)
  [(1->4)-alpha-D-galacturonosyl methyl ester](n) + n H2O = [(1->4)-alpha-D-galacturonosyl](n) + n methanol + n H(+) [RHEA:22380]
